Organism: Elaeis guineensis
Source: MapMan bin assignment (PLAZA 5.0)

Genes assigned to this bin (1):
- p5.00_sc00364_p0002

MapMan bin: Secondary metabolism > terpenoids > mevalonate pathway > mevalonate kinase
Identifier: 9.1.1.4
Parent bin: Secondary metabolism > terpenoids > mevalonate pathway
